EMBL GEMs Amycolatopsis balhimycina FH 1894 DSM 44591: Murein Recycling
Organism: Amycolatopsis balhimycina FH 1894 DSM 44591
24 reactions and 22 genes.
The model file names no subsystems; reactions are grouped by the subsystem or pathway that their identifiers have in BiGG, VMH, KEGG or MetaCyc, so a group may be only a fragment of its pathway.

reaction | equation | compartment | EC | gene rule | PMID
Tetrapeptide (LalaDgluMdapDala) transport via ABC system (periplasm) | ATP [cytosol] + H2O [cytosol] + L-alanine-D-glutamate-meso-2,6-diaminoheptanedioate-D-alanine [periplasm] → L-alanine-D-glutamate-meso-2,6-diaminoheptanedioate-D-alanine [cytosol] + ADP [cytosol] + H+ [cytosol] + Phosphate [cytosol] | several | - | (WP_020641181.1 and WP_020641184.1 and WP_020641330.1 and WP_020641331.1 and WP_020641333.1) or (WP_020641184.1 and WP_020641330.1 and WP_020641331.1 and WP_020641332.1 and WP_020641333.1) or (WP_020641184.1 and WP_020641330.1 and WP_020641332.1 and WP_020641333.1 and WP_020642098.1) | -
Tetrapeptide L,D-carboxypeptidase | L-alanine-D-glutamate-meso-2,6-diaminoheptanedioate-D-alanine + H2O → L-alanine-D-glutamate-meso-2,6-diaminoheptanedioate + D-Alanine | cytosol | - | WP_026468020.1 | -
UDP-N-acetylmuramate:L-alanyl-gamma-D-glutamyl-meso-diaminopimelate ligase | L-alanine-D-glutamate-meso-2,6-diaminoheptanedioate + ATP + UDP-N-acetylmuramate → ADP + H+ + Phosphate + UDP-N-acetylmuramoyl-L-alanyl-D-gamma-glutamyl-meso-2,6-diaminopimelate | cytosol | - | - | -
D-alanine-D-alanine dipeptidase | D-Alanyl-D-alanine + H2O → 2 D-Alanine | cytosol | 3.4.13.22 | WP_020638117.1 or WP_020643360.1 | -
Murein D,D-endopeptidase (murein5px4p) (periplasm) | H2O + Two disacharide linked murein units, pentapeptide crosslinked tetrapeptide (A2pm->D-ala) (middle of chain) → Two linked disacharide pentapeptide and tetrapeptide murein units (uncrosslinked, middle of chain) | periplasm | - | WP_020641960.1 or WP_020647373.1 | -
Murein D,D-endopeptidase (murein4px4px4p) (periplasm) | H2O + Three disacharide linked murein units (tetrapeptide crosslinked tetrapeptide (A2pm->D-ala) & tetrapeptide corsslinked tetrapeptide (A2pm->D-ala)) (middle of chain) → Three disacharide linked murein units (tetrapeptide crosslinked tetrapeptide (A2pm->D-ala), one uncrosslinked tetrapaptide) (middle of chain) | periplasm | - | WP_020641960.1 or WP_020647373.1 | -
Murein lytic transglycosylase (murein4px4p4p) (periplasm) | Three disacharide linked murein units (tetrapeptide crosslinked tetrapeptide (A2pm->D-ala), one uncrosslinked tetrapaptide) (middle of chain) → N-Acetyl-D-glucosamine(anhydrous)N-Acetylmuramyl-tetrapeptide + Two disacharide linked murein units, tetrapeptide corsslinked tetrapeptide (A2pm->D-ala) (middle of chain) | periplasm | - | - | -
GlcNAc-anhMurNAc tetrapeptide transport in via proton symport (periplasm) | N-Acetyl-D-glucosamine(anhydrous)N-Acetylmuramyl-tetrapeptide [periplasm] + H+ [periplasm] → N-Acetyl-D-glucosamine(anhydrous)N-Acetylmuramyl-tetrapeptide [cytosol] + H+ [cytosol] | several | - | - | -
N-Acetyl-D-glucosamine(anhydrous)N-Acetylmuramyl-tetrapeptide amidase | N-Acetyl-D-glucosamine(anhydrous)N-Acetylmuramyl-tetrapeptide + H2O → L-alanine-D-glutamate-meso-2,6-diaminoheptanedioate-D-alanine + N-Acetyl-D-glucosamine(anhydrous)N-Acetylmuramic acid | cytosol | - | WP_026468904.1 | -
N-Acetyl-D-glucosamine(anhydrous)N-Acetylmuramyl beta -1,4-N-acetylglucosaminidase | N-Acetyl-D-glucosamine(anhydrous)N-Acetylmuramic acid + H2O → N-Acetyl-D-glucosamine + 1,6-anhydrous-N-Acetylmuramate | cytosol | - | WP_020642014.1 or WP_020647353.1 or WP_051183770.1 | -
N-acetylglucosamine kinase | N-Acetyl-D-glucosamine + ATP → N-Acetyl-D-glucosamine 6-phosphate + ADP + H+ | cytosol | 2.7.1.59 | - | -
1,6-anhydrous-N-Acetylmuramate kinase | 1,6-anhydrous-N-Acetylmuramate + ATP + H2O → N-acetylmuramate 6-phosphate + ADP + H+ | cytosol | - | WP_020644409.1 | -
N-Acetyl-D-glucosamine(anhydrous)N-Acetylmuramyl-tetrapeptide L,D-carboxypeptidase | N-Acetyl-D-glucosamine(anhydrous)N-Acetylmuramyl-tetrapeptide + H2O → D-Alanine + N-Acetyl-D-glucosamine(anhydrous)N-Acetylmuramyl-tripeptide | cytosol | - | WP_026468020.1 | -
N-Acetyl-D-glucosamine(anhydrous)N-Acetylmuramyl-tripeptide amidase | N-Acetyl-D-glucosamine(anhydrous)N-Acetylmuramyl-tripeptide + H2O → L-alanine-D-glutamate-meso-2,6-diaminoheptanedioate + N-Acetyl-D-glucosamine(anhydrous)N-Acetylmuramic acid | cytosol | - | WP_026468904.1 | -
N-Acetyl-D-glucosamine(anhydrous)N-Acetylmuramyl-tripeptide beta -1,4-N-acetylglucosaminidase | N-Acetyl-D-glucosamine(anhydrous)N-Acetylmuramyl-tripeptide + H2O → N-Acetyl-D-glucosamine + 1,6-anhydrous-N-Acetylmuramyl-tripeptide | cytosol | - | WP_020642014.1 or WP_020647353.1 or WP_051183770.1 | -
Anhydrous-N-Acetylmuramyl-tripeptide amidase | 1,6-anhydrous-N-Acetylmuramyl-tripeptide + H2O → L-alanine-D-glutamate-meso-2,6-diaminoheptanedioate + 1,6-anhydrous-N-Acetylmuramate | cytosol | - | WP_026468904.1 | -
N-Acetyl-D-glucosamine(anhydrous)N-Acetylmuramyl-tetrapeptide beta -1,4-N-acetylglucosaminidase | N-Acetyl-D-glucosamine(anhydrous)N-Acetylmuramyl-tetrapeptide + H2O → N-Acetyl-D-glucosamine + 1,6-anhydrous-N-Acetylmuramyl-tetrapeptide | cytosol | - | WP_020642014.1 or WP_020647353.1 or WP_051183770.1 | -
Anhydrous-N-Acetylmuramyl-tetrapeptide amidase | 1,6-anhydrous-N-Acetylmuramyl-tetrapeptide + H2O → L-alanine-D-glutamate-meso-2,6-diaminoheptanedioate-D-alanine + 1,6-anhydrous-N-Acetylmuramate | cytosol | - | WP_026468904.1 | -
Anhydrous-N-Acetylmuramyl-tetrapeptide L,D-carboxypeptidase | 1,6-anhydrous-N-Acetylmuramyl-tetrapeptide + H2O → D-Alanine + 1,6-anhydrous-N-Acetylmuramyl-tripeptide | cytosol | - | WP_026468020.1 | -
Murein D,D-endopeptidase (murein4px4p) (periplasm) | H2O + Two disacharide linked murein units, tetrapeptide corsslinked tetrapeptide (A2pm->D-ala) (middle of chain) → Two linked disacharide tetrapeptide murein units (uncrosslinked, middle of chain) | periplasm | - | WP_020641960.1 or WP_020647373.1 | -
Murein lytic transglycosylase (murein4p4p) (periplasm) | Two linked disacharide tetrapeptide murein units (uncrosslinked, middle of chain) → 2 N-Acetyl-D-glucosamine(anhydrous)N-Acetylmuramyl-tetrapeptide | periplasm | - | - | -
Murein L,D-endopeptidase (murein5px3p) (periplasm) | H2O + Two disacharide linked murein units, pentapeptide corsslinked tripeptide (A2pm->A2pm) (middle of chain) → Two linked disacharide pentapeptide and tripeptide murein units (uncrosslinked, middle of chain) | periplasm | - | WP_020642707.1 or WP_020643647.1 or WP_020643648.1 or WP_026468679.1 or WP_026468916.1 | -
Murein lytic transglycosylase (murein4p3p) (periplasm) | Two linked disacharide tetrapeptide and tripeptide murein units (uncrosslinked, middle of chain) → N-Acetyl-D-glucosamine(anhydrous)N-Acetylmuramyl-tripeptide + N-Acetyl-D-glucosamine(anhydrous)N-Acetylmuramyl-tetrapeptide | periplasm | - | - | -
N-Acetyl-D-glucosamine(anhydrous)N-Acetylmuramyl-tripeptide amidase (periplasm) | N-Acetyl-D-glucosamine(anhydrous)N-Acetylmuramyl-tripeptide + H2O → L-alanine-D-glutamate-meso-2,6-diaminoheptanedioate + N-Acetyl-D-glucosamine(anhydrous)N-Acetylmuramic acid | periplasm | - | - | -